UMP biosynthesis via de novo pathway in Bartonella kosoyi

Class: Pyrimidine metabolism. Proteins placed by automatic annotation (unreviewed entries).

Sub-pathway: (S)-dihydroorotate from bicarbonate
Step 1 of 3: carbamoyl-phosphate synthase (glutamine-hydrolyzing) (EC 6.3.5.5); glutaminase (EC 3.5.1.2). Genes: carA (D1093_08035, A0A5B9CZK8)
  hydrogencarbonate + L-glutamine + 2 ATP + H2O = carbamoyl phosphate + L-glutamate + 2 ADP + phosphate + 2 H(+) [RHEA:18633]
  L-glutamine + H2O = L-glutamate + NH4(+) [RHEA:15889]
Step 1 of 3: carbamoyl-phosphate synthase (glutamine-hydrolyzing) (EC 6.3.5.5); carbamoyl-phosphate synthase (ammonia) (EC 6.3.4.16). Genes: carB (D1093_05320, A0A5B9CY82)
  hydrogencarbonate + L-glutamine + 2 ATP + H2O = carbamoyl phosphate + L-glutamate + 2 ADP + phosphate + 2 H(+) [RHEA:18633]
  hydrogencarbonate + NH4(+) + 2 ATP = carbamoyl phosphate + 2 ADP + phosphate + 2 H(+) [RHEA:18029]
Step 2 of 3: aspartate carbamoyltransferase (EC 2.1.3.2). Genes: pyrB (D1093_06840, A0A5B9CXZ6)
  carbamoyl phosphate + L-aspartate = N-carbamoyl-L-aspartate + phosphate + H(+) [RHEA:20013]

Sub-pathway: orotate from (S)-dihydroorotate (quinone route)
Step 1 of 1: dihydroorotate dehydrogenase (quinone) (EC 1.3.5.2). Genes: pyrD (D1093_04535, A0A5B9CW16)
  (S)-dihydroorotate + a quinone = orotate + a quinol [RHEA:30187]

Sub-pathway: UMP from orotate
Step 1 of 2: orotate phosphoribosyltransferase (EC 2.4.2.10). Genes: pyrE (D1093_05440, A0A5B9CWY8)
  orotidine 5'-phosphate + diphosphate = orotate + 5-phospho-alpha-D-ribose 1-diphosphate [RHEA:10380]
Step 2 of 2: orotidine-5'-phosphate decarboxylase (EC 4.1.1.23). Genes: pyrF (D1093_09020, A0A5B9CZ31)
  orotidine 5'-phosphate + H(+) = UMP + CO2 [RHEA:11596]
